Organism: Dinoroseobacter shibae DFL 12 = DSM 16493. Proteins placed by automatic annotation (unreviewed entries).

Sub-pathway: 3-deoxy-D-manno-octulosonate from D-ribulose 5-phosphate
Step 2 of 3: 3-deoxy-8-phosphooctulonate synthase (EC 2.5.1.55). Genes: kdsA (Dshi_0583, A8LPK6)
  D-arabinose 5-phosphate + phosphoenolpyruvate + H2O = 3-deoxy-alpha-D-manno-2-octulosonate-8-phosphate + phosphate [RHEA:14053]

Pathway: 3-deoxy-D-manno-octulosonate biosynthesis (carbohydrate biosynthesis) in Dinoroseobacter shibae DFL 12 = DSM 16493.
